S-adenosyl-L-methionine biosynthesis in Actinoalloteichus hoggarensis

Class: Amino-acid biosynthesis. Proteins placed by automatic annotation (unreviewed entries).

Sub-pathway: S-adenosyl-L-methionine from L-methionine
Step 1 of 1: methionine adenosyltransferase (EC 2.5.1.6). Genes: metK (AHOG_11540, A0A221W2W2)
  L-methionine + ATP + H2O = S-adenosyl-L-methionine + phosphate + diphosphate [RHEA:21080]
